A KEGG organism pathway
Organism: Simonsiella muelleri (Prokaryotes > Bacteria > Betaproteobacteria > Simonsiella)
Genes are placed on KEGG's reference pathway by orthology. The organism may not use every step.

[Genes]
- BWP33_00740: endonuclease III [K10773; EC 3.2.2.-, 4.2.99.18]
- BWP33_06515: uracil-DNA glycosylase [K03648; EC 3.2.2.27]
- BWP33_08635: A/G-specific adenine glycosylase [K03575; EC 3.2.2.31]
- BWP33_03310: DNA-formamidopyrimidine glycosylase [K10563; EC 3.2.2.23, 4.2.99.18]
- BWP33_00840: hypothetical protein [K21929; EC 3.2.2.27]
- BWP33_05865: exodeoxyribonuclease III [K01142; EC 3.1.11.2]
- BWP33_09300: exodeoxyribonuclease III [K01142; EC 3.1.11.2]
- BWP33_11170: DNA polymerase I [K02335; EC 2.7.7.7]
- BWP33_01435: single-stranded-DNA-specific exonuclease RecJ [K07462; EC 3.1.-.-]
- BWP33_04040: DNA ligase (NAD(+)) LigA [K01972; EC 6.5.1.2]

Name of this pathway: Base excision repair - Simonsiella muelleri
KEGG pathway smur03410
Class: Genetic Information Processing > Replication and repair
